Glyoxylate cycle in Pythium oligandrum

Class: Carbohydrate metabolism. Proteins placed by automatic annotation (unreviewed entries).

Sub-pathway: (S)-malate from isocitrate
Step 2 of 2: malate synthase (EC 2.3.3.9). Genes: Poli38472_013891 (A0A8K1C2B5)
  glyoxylate + acetyl-CoA + H2O = (S)-malate + CoA + H(+) [RHEA:18181]
